Valine, leucine, and isoleucine metabolism in Staphylococcus pasteuri BAB3
Subsystem of AGORA2 Staphylococcus pasteuri BAB3, a genome-scale metabolic model of Staphylococcus pasteuri BAB3, version 2.01. It holds 34 reactions and 21 genes.

- (R)-2,3-Dihydroxy-3-methylpentanoate + NADP+ <-> (R)-3-Hydroxy-3-methyl-2-oxopentanoate + H+ + NADPH in the cytosol. (R)-2,3-Dihydroxy-3-methylpentanoate:NADP+ oxidoreductase (EC 1.1.1.86), encoded by Staphylococcus_pasteuri_BAB3__.RAST.CDS.254.
- (S)-2-Aceto-2-hydroxybutanoate <-> (R)-3-Hydroxy-3-methyl-2-oxopentanoate in the cytosol. (S)-2-Aceto-2-hydroxybutanoate isomerase (EC 1.1.1.86, 5.4.99.3), encoded by Staphylococcus_pasteuri_BAB3__.RAST.CDS.254.
- 2-methylbutanoyl-CoA(4-) + dihydrolipoamide <-> S-(2-Methylbutanoyl)-dihydrolipoamide + CoA in the cytosol. (S)-2-methylbutanoyl-CoA:enzyme N6-(dihydrolipoyl)lysine S-(2-methylbutanoyl)transferase (EC 2.3.1.168), encoded by Staphylococcus_pasteuri_BAB3__.RAST.CDS.1101.
- dihydrolipoamide + Isovaleryl-CoA <-> S-(2-Methylbutanoyl)-dihydrolipoamide + CoA in the cytosol. 3-methylbutanoyl-CoA:enzyme N6-(dihydrolipoyl)lysine (EC 2.3.1.168), encoded by Staphylococcus_pasteuri_BAB3__.RAST.CDS.1101.
- 2-Methyl-1-hydroxybutyl-TPP + lipoamide <-> S-(2-Methylbutanoyl)-dihydrolipoamide + Thiamine diphosphate in the cytosol. LPAMMBT2 (EC 1.2.4.4), encoded by Staphylococcus_pasteuri_BAB3__.RAST.CDS.1103 and Staphylococcus_pasteuri_BAB3__.RAST.CDS.1102.
- 3-methyl-2-oxobutanoate + H+ + Thiamine diphosphate -> 2-Methyl-1-hydroxypropyl-TPP + CO2 in the cytosol. Branched-chain alpha-keto acid dehydrogenase, E1 component, beta subunit (EC 1.2.4.4), encoded by Staphylococcus_pasteuri_BAB3__.RAST.CDS.1102 and Staphylococcus_pasteuri_BAB3__.RAST.CDS.1103.
- 2-Methyl-1-hydroxypropyl-TPP + lipoamide <-> S-(2-Methylpropanoyl)-dihydrolipoamide + Thiamine diphosphate in the cytosol. LPAMMPT (EC 1.2.4.4), encoded by Staphylococcus_pasteuri_BAB3__.RAST.CDS.1102 and Staphylococcus_pasteuri_BAB3__.RAST.CDS.1103.
- dihydrolipoamide + isobutyryl-CoA(4-) <-> S-(2-Methylpropanoyl)-dihydrolipoamide + CoA in the cytosol. 2-methylpropanoyl-coa[c]:enzyme N6-(dihydrolipoyl)lysine (EC 2.3.1.168), encoded by Staphylococcus_pasteuri_BAB3__.RAST.CDS.1101.
- 3-methyl-2-oxopentanoate + H+ + Thiamine diphosphate -> 2-Methyl-1-hydroxybutyl-TPP + CO2 in the cytosol. 3 methyl 2 oxopentanoate decarboxylase (EC 1.2.4.4), encoded by Staphylococcus_pasteuri_BAB3__.RAST.CDS.1103 and Staphylococcus_pasteuri_BAB3__.RAST.CDS.1102.
- 4-methyl-2-oxopentanoate + H+ + Thiamine diphosphate -> 3-Methyl-1-hydroxybutyl-TPP + CO2 in the cytosol. 4-methyl-2-oxopentanoate decarboxylase (EC 1.2.4.4), encoded by Staphylococcus_pasteuri_BAB3__.RAST.CDS.1103 and Staphylococcus_pasteuri_BAB3__.RAST.CDS.1102.
- 3-Methyl-1-hydroxybutyl-TPP + lipoamide <-> S-(3-Methylbutanoyl)-dihydrolipoamide + Thiamine diphosphate in the cytosol. LPAMMBT (EC 1.2.4.4), encoded by Staphylococcus_pasteuri_BAB3__.RAST.CDS.1103 and Staphylococcus_pasteuri_BAB3__.RAST.CDS.1102.
- 2-Oxobutanoate + Hydroxy ethyl Thiamin diphosphate <-> (S)-2-Aceto-2-hydroxybutanoate + Thiamine diphosphate in the cytosol. (S)-2-Aceto-2-hydroxybutanoate pyruvate-lyase (carboxylating) (EC 2.2.1.6), encoded by Staphylococcus_pasteuri_BAB3__.RAST.CDS.253 and Staphylococcus_pasteuri_BAB3__.RAST.CDS.252.
- H+ + Pyruvate + Thiamine diphosphate -> CO2 + Hydroxy ethyl Thiamin diphosphate in the cytosol. pyruvatethiamin diphosphate acetaldehydetransferase (EC 2.2.1.6), encoded by Staphylococcus_pasteuri_BAB3__.RAST.CDS.1569 or (Staphylococcus_pasteuri_BAB3__.RAST.CDS.252 and Staphylococcus_pasteuri_BAB3__.RAST.CDS.253) or Staphylococcus_pasteuri_BAB3__.RAST.CDS.1619 or (Staphylococcus_pasteuri_BAB3__.RAST.CDS.703 and Staphylococcus_pasteuri_BAB3__.RAST.CDS.704).
- (S)-2-Acetolactate + Thiamine diphosphate <-> Hydroxy ethyl Thiamin diphosphate + Pyruvate in the cytosol. 2-Acetolactate pyruvate-lyase (carboxylating) (EC 2.2.1.6), encoded by (Staphylococcus_pasteuri_BAB3__.RAST.CDS.253 and Staphylococcus_pasteuri_BAB3__.RAST.CDS.252) or Staphylococcus_pasteuri_BAB3__.RAST.CDS.1619.
- S-Acetyldihydrolipoamide + Thiamine diphosphate -> Hydroxy ethyl Thiamin diphosphate + lipoamide in the cytosol. Lipoamide synthase (EC 1.2.4.1), encoded by Staphylococcus_pasteuri_BAB3__.RAST.CDS.704 and Staphylococcus_pasteuri_BAB3__.RAST.CDS.703.
- 2 2-methylbutanoyl-CoA(4-) + O2 -> 2 2-methylcrotonoyl-CoA(4-) + 2 H2O in the cytosol. (S)-2-methylbutanoyl-CoA:oxygen 2,3-oxidoreductase (EC 1.3.8.1), encoded by Staphylococcus_pasteuri_BAB3__.RAST.CDS.1934.
- 2 isobutyryl-CoA(4-) + O2 -> 2 2-Methylprop-2-enoyl-CoA + 2 H2O in the cytosol. acyl-CoA dehydrogenase (Isobutiryl-CoA) (EC 1.3.8.1), encoded by Staphylococcus_pasteuri_BAB3__.RAST.CDS.1934.
- (R)-2,3-Dihydroxy-3-methylbutanoate -> 3-methyl-2-oxobutanoate + H2O in the cytosol. dihydroxy-acid dehydratase (2,3-dihydroxy-3-methylbutanoate) (EC 4.2.1.9), encoded by Staphylococcus_pasteuri_BAB3__.RAST.CDS.251.
- 3-Carboxy-3-hydroxy-4-methylpentanoate + CoA + H+ <-> 3-methyl-2-oxobutanoate + Acetyl-CoA + H2O in the cytosol. 3-methyl-2-oxobutanoate synthase (EC 2.3.3.13, 4.1.3.12), encoded by Staphylococcus_pasteuri_BAB3__.RAST.CDS.255.
- H2O + NAD+ + L-valine <-> 3-methyl-2-oxobutanoate + H+ + NADH + Ammonium in the cytosol. Valine dehydrogenase (NAD+) (EC 1.4.1.23), encoded by Staphylococcus_pasteuri_BAB3__.RAST.CDS.2347.
- 2-Oxoglutarate + L-valine <-> 3-methyl-2-oxobutanoate + L-glutamate in the cytosol. Valine Transaminase (EC 2.6.1.42, 2.6.1.6), encoded by Staphylococcus_pasteuri_BAB3__.RAST.CDS.195.
- 2-Oxoglutarate + L-isoleucine <-> 3-methyl-2-oxopentanoate + L-glutamate in the cytosol. Isoleucine Transaminase (EC 2.6.1.42), encoded by Staphylococcus_pasteuri_BAB3__.RAST.CDS.195.
- 2-Oxoglutarate + L-leucine <-> 4-methyl-2-oxopentanoate + L-glutamate in the cytosol. Leucine Transaminase (EC 2.6.1.42, 2.6.1.6, 2.6.1.67), encoded by Staphylococcus_pasteuri_BAB3__.RAST.CDS.195.
- (R)-2,3-Dihydroxy-3-methylpentanoate -> 3-methyl-2-oxopentanoate + H2O in the cytosol. Dihydroxy-acid dehydratase (2,3-dihydroxy-3-methylpentanoate) (EC 4.2.1.9), encoded by Staphylococcus_pasteuri_BAB3__.RAST.CDS.251.
- 3-hydroxy-2-methylpropanoate + NAD+ -> 2-methyl-3-oxopropanoate + H+ + NADH in the cytosol. 3 hydroxyisobutyrate dehydrogenase (EC 1.1.1.31), encoded by Staphylococcus_pasteuri_BAB3__.RAST.CDS.1857.
- 3-Carboxy-2-hydroxy-4-methylpentanoate + NAD+ <-> 3-Carboxy-4-methyl-2-oxopentanoate + H+ + NADH in the cytosol. 3-isopropylmalate dehydrogenase (EC 1.1.1.85), encoded by Staphylococcus_pasteuri_BAB3__.RAST.CDS.256.
- 3-Carboxy-2-hydroxy-4-methylpentanoate <-> 2-Isopropylmaleate + H2O in the cytosol. 3-isopropylmalate dehydratase (EC 4.2.1.33), encoded by Staphylococcus_pasteuri_BAB3__.RAST.CDS.258 or Staphylococcus_pasteuri_BAB3__.RAST.CDS.257 or (Staphylococcus_pasteuri_BAB3__.RAST.CDS.258 and Staphylococcus_pasteuri_BAB3__.RAST.CDS.257).
- 2-Isopropylmaleate + H2O <-> 3-Carboxy-3-hydroxy-4-methylpentanoate in the cytosol. 2-isopropylmalate hydratase (EC 4.2.1.33), encoded by Staphylococcus_pasteuri_BAB3__.RAST.CDS.258 or Staphylococcus_pasteuri_BAB3__.RAST.CDS.257 or (Staphylococcus_pasteuri_BAB3__.RAST.CDS.258 and Staphylococcus_pasteuri_BAB3__.RAST.CDS.257).
- (R)-2,3-Dihydroxy-3-methylbutanoate + NADP+ <-> (S)-2-Acetolactate + H+ + NADPH in the cytosol. ketol-acid reductoisomerase (2,3-dihydroxy-3-methylbutanoate) (EC 1.1.1.86), encoded by Staphylococcus_pasteuri_BAB3__.RAST.CDS.254.
- (S)-2-Acetolactate <-> 2-Oxo-3-hydroxyisovalerate in the cytosol. (S)-2-Acetolactate isomerase (EC 5.4.99.3, 1.1.1.86), encoded by Staphylococcus_pasteuri_BAB3__.RAST.CDS.254.
- (R)-2,3-Dihydroxy-3-methylbutanoate + NADP+ <-> 2-Oxo-3-hydroxyisovalerate + H+ + NADPH in the cytosol. ketol-acid reductoisomerase (2,3-dihydroxy-3-methylbutanoate) (EC 1.1.1.86), encoded by Staphylococcus_pasteuri_BAB3__.RAST.CDS.254.
- H2O + L-leucine + NAD+ -> 4-methyl-2-oxopentanoate + H+ + NADH + Ammonium in the cytosol. L-leucine:NAD+ oxidoreductase(deaminating) irreversible, encoded by Staphylococcus_pasteuri_BAB3__.RAST.CDS.2347.
- H2O + L-isoleucine + NAD+ -> 3-methyl-2-oxopentanoate + H+ + NADH + Ammonium in the cytosol. ile-L[c]:nad[c]+ oxidoreductase(deaminating) irreversible, encoded by Staphylococcus_pasteuri_BAB3__.RAST.CDS.2347.
- 2-methylacetoacetyl-CoA(4-) + CoA -> Acetyl-CoA + Propanoyl-CoA in the cytosol. 2-Methylacetyl-CoA thiolase (EC 2.3.1.16), encoded by Staphylococcus_pasteuri_BAB3__.RAST.CDS.282 or Staphylococcus_pasteuri_BAB3__.RAST.CDS.2263.

Genes: Staphylococcus_pasteuri_BAB3__.RAST.CDS.254, Staphylococcus_pasteuri_BAB3__.RAST.CDS.1101, Staphylococcus_pasteuri_BAB3__.RAST.CDS.1102, Staphylococcus_pasteuri_BAB3__.RAST.CDS.1103, Staphylococcus_pasteuri_BAB3__.RAST.CDS.255, Staphylococcus_pasteuri_BAB3__.RAST.CDS.253, Staphylococcus_pasteuri_BAB3__.RAST.CDS.252, Staphylococcus_pasteuri_BAB3__.RAST.CDS.1569, Staphylococcus_pasteuri_BAB3__.RAST.CDS.1619, Staphylococcus_pasteuri_BAB3__.RAST.CDS.703, Staphylococcus_pasteuri_BAB3__.RAST.CDS.704, Staphylococcus_pasteuri_BAB3__.RAST.CDS.1934, Staphylococcus_pasteuri_BAB3__.RAST.CDS.251, Staphylococcus_pasteuri_BAB3__.RAST.CDS.1857, Staphylococcus_pasteuri_BAB3__.RAST.CDS.195, Staphylococcus_pasteuri_BAB3__.RAST.CDS.256, Staphylococcus_pasteuri_BAB3__.RAST.CDS.258, Staphylococcus_pasteuri_BAB3__.RAST.CDS.257, Staphylococcus_pasteuri_BAB3__.RAST.CDS.2347, Staphylococcus_pasteuri_BAB3__.RAST.CDS.282, Staphylococcus_pasteuri_BAB3__.RAST.CDS.2263